CYP26A1
Organism: Homo sapiens
Evidence: text mining, prediction, high-throughput screens or automatic expansion of pathway diagrams; not curated as such by hand
Identifier: O43174
Protein name: Cytochrome P450 26A1

Text-mined or predicted regulation:
- RARB (Retinoic acid receptor beta) induces transcription of CYP26A1 [ExTRI; PMID 16012519, 16261163]
- HESX1 (Homeobox expressed in ES cells 1) induces transcription of CYP26A1 [ExTRI; PMID 20463883]
- NCOR1 (Nuclear receptor corepressor 1) induces transcription of CYP26A1 [ExTRI; PMID 12719467]
- RARG (Retinoic acid receptor gamma) induces transcription of CYP26A1 [GEREDB, RegNetwork, TRED, DoRothEA confidence D; PMID 9442090]
- RBPJ (Recombining binding protein suppressor of hairless) induces transcription of CYP26A1 [GEREDB; PMID 17098223]
- RXRA (Retinoic acid receptor RXR-alpha) induces transcription of CYP26A1 [GEREDB; PMID 9442090]
- TCF7L2 (Transcription factor 7-like 2) induces transcription of CYP26A1 [TFactS, DoRothEA confidence D; PMID 16885356]
- THRA (Thyroid hormone receptor alpha) induces transcription of CYP26A1 [ExTRI; PMID 12719467]
- ZIC1 (Zinc finger protein ZIC 1) induces transcription of CYP26A1 [GEREDB; PMID 19528322]
- Transcription factors without a cited paper, each regulates transcription of CYP26A1: AR, SP1 [RegNetwork, TRED, DoRothEA confidence D]; CEBPA, CTCF, EGR1, ESR1, ETS1, FOS, FOXA1, TFAP2C, TP53 [PAZAR, DoRothEA confidence D]; MBD2, PCGF2 [ReMap, DoRothEA confidence D]; SUZ12 [ENCODE-proximal]